Oxidative Phosphorylation in Streptomyces roseoverticillatus NRRL B 3500
Subsystem of EMBL GEMs Streptomyces roseoverticillatus NRRL B 3500, a genome-scale metabolic model of Streptomyces roseoverticillatus NRRL B 3500. It holds 17 reactions and 41 genes.
The model file names no subsystems; reactions are grouped by the subsystem or pathway that their identifiers have in BiGG, VMH, KEGG or MetaCyc, so a group may be only a fragment of its pathway.

reaction | equation | compartment | EC | gene rule | PMID
CA2abc: Calcium transport via ABC system | ATP [cytosol] + H2O [cytosol] + Calcium [extracellular space] -> ADP [cytosol] + Calcium [cytosol] + H+ [cytosol] + Phosphate [cytosol] | several | 3.6.3.8 | WP_030369063.1 | -
GLCDpp: Glucose dehydrogenase (ubiquinone-8 as acceptor) (periplasm) | Ubiquinone-8 [cytosol] + D-Glucose [periplasm] + H2O [periplasm] -> Ubiquinol-8 [cytosol] + D-Gluconate [periplasm] + H+ [periplasm] | several | - | WP_030368128.1 | -
L_LACD2: L-Lactate dehydrogenase (ubiquinone) | L-Lactate + Ubiquinone-8 -> Pyruvate + Ubiquinol-8 | cytosol | 1.1.2.3 | WP_030364850.1 and WP_030364851.1 and WP_030364852.1 | -
POX: Pyruvate oxidase | H2O + Pyruvate + Ubiquinone-8 -> Acetate + CO2 + Ubiquinol-8 | cytosol | - | WP_030365530.1 or WP_030365674.1 | -
L_LACD3: L-Lactate dehydrogenase (menaquinone) | L-Lactate + Menaquinone 8 -> Menaquinol 8 + Pyruvate | cytosol | 1.1.2.3 | WP_030364850.1 and WP_030364851.1 and WP_030364852.1 | -
NADH10: NADH dehydrogenase (menaquinone-8 & 0 protons) | H+ + Menaquinone 8 + Nicotinamide adenine dinucleotide - reduced -> Menaquinol 8 + Nicotinamide adenine dinucleotide | cytosol | - | WP_030369846.1 or WP_052392495.1 or (WP_030365580.1 and WP_030368471.1 and WP_030368472.1 and WP_030368473.1 and WP_030368474.1 and WP_030368475.1 and WP_030368479.1 and WP_030368480.1 and WP_030368481.1 and WP_030368482.1 and WP_030368483.1 and WP_030368484.1 and WP_052392946.1 and WP_052392956.1) | -
NADH2r | H+ + Nicotinamide adenine dinucleotide - reduced + Ubiquinone -> Nicotinamide adenine dinucleotide + Ubiquinol | cytosol | - | WP_030365580.1 and WP_030368471.1 and WP_030368472.1 and WP_030368473.1 and WP_030368474.1 and WP_030368475.1 and WP_030368479.1 and WP_030368480.1 and WP_030368481.1 and WP_030368482.1 and WP_030368483.1 and WP_030368484.1 and WP_052392946.1 and WP_052392956.1 | -
NADH5: NADH dehydrogenase (ubiquinone-8 ) | H+ + Nicotinamide adenine dinucleotide - reduced + Ubiquinone-8 -> Nicotinamide adenine dinucleotide + Ubiquinol-8 | cytosol | - | WP_030369846.1 or (WP_030365580.1 and WP_030368471.1 and WP_030368472.1 and WP_030368473.1 and WP_030368474.1 and WP_030368475.1 and WP_030368479.1 and WP_030368480.1 and WP_030368481.1 and WP_030368482.1 and WP_030368483.1 and WP_030368484.1 and WP_052392946.1 and WP_052392956.1) | -
NADH9: NADH dehydrogenase (demethylmenaquinone-8 & 0 protons) | 2-Demethylmenaquinone 8 + H+ + Nicotinamide adenine dinucleotide - reduced -> 2-Demethylmenaquinol 8 + Nicotinamide adenine dinucleotide | cytosol | - | WP_030369846.1 or (WP_030365580.1 and WP_030368471.1 and WP_030368472.1 and WP_030368473.1 and WP_030368474.1 and WP_030368475.1 and WP_030368479.1 and WP_030368480.1 and WP_030368481.1 and WP_030368482.1 and WP_030368483.1 and WP_030368484.1 and WP_052392946.1 and WP_052392956.1) | -
NADPHQR2: NADPH Quinone Reductase (Ubiquinone-8) | H+ + Nicotinamide adenine dinucleotide phosphate - reduced + Ubiquinone-8 -> Nicotinamide adenine dinucleotide phosphate + Ubiquinol-8 | cytosol | - | WP_030367771.1 or WP_030368684.1 or WP_030369133.1 | -
NADPHQR3: NADPH Quinone Reductase (Menaquinone-8) | H+ + Menaquinone 8 + Nicotinamide adenine dinucleotide phosphate - reduced -> Menaquinol 8 + Nicotinamide adenine dinucleotide phosphate | cytosol | - | WP_030367771.1 or WP_052392495.1 | -
NADPHQR4: NADPH Quinone Reductase (2-Demethylmenaquinone-8) | 2-Demethylmenaquinone 8 + H+ + Nicotinamide adenine dinucleotide phosphate - reduced -> 2-Demethylmenaquinol 8 + Nicotinamide adenine dinucleotide phosphate | cytosol | - | WP_030367771.1 | -
NTRIR2x: Nitrite Reductase (NADH) | 5 H+ + 3 Nicotinamide adenine dinucleotide - reduced + Nitrite -> 2 H2O + 3 Nicotinamide adenine dinucleotide + Ammonium | cytosol | 1.7.1.4 | WP_030367975.1 and WP_030368761.1 and WP_030368851.1 | -
QRr | H+ + Nicotinamide adenine dinucleotide phosphate - reduced + Ubiquinone -> Nicotinamide adenine dinucleotide phosphate + Ubiquinol | cytosol | - | WP_030366896.1 | -
TRDR: Thioredoxin reductase (NADPH) | H+ + Nicotinamide adenine dinucleotide phosphate - reduced + Oxidized thioredoxin -> Nicotinamide adenine dinucleotide phosphate + Reduced thioredoxin | cytosol | 1.8.1.9 | WP_030365702.1 or WP_030366835.1 or WP_030368042.1 or WP_030368841.1 | -
CYO1a | 2 H+ [cytosol] + 2 Ferricytochrome c [cytosol] + Ubiquinol [cytosol] -> 2 H+ [extracellular space] + 2 Ferrocytochrome c C42H53FeN8O6S2 [cytosol] + Ubiquinone [cytosol] | several | - | WP_030364648.1 and WP_030364649.1 and WP_030364650.1 | -
CYO1b | 0.5 O2 + 2 Ferrocytochrome c C42H53FeN8O6S2 -> H2O + 2 Ferricytochrome c | cytosol | - | WP_030364642.1 and WP_030364643.1 and WP_030364647.1 and WP_078660189.1 | -